Kif18a
Organism: Rattus norvegicus (translated from human by orthology)
Evidence: text mining, prediction, high-throughput screens or automatic expansion of pathway diagrams; not curated as such by hand
Identifier: A0A0G2JW74

Text-mined or predicted regulation:
- Cdk1 (Cyclin-dependent kinase 1) acts on Kif18a [Sparser; PMID 25281536]
- Transcription factors without a cited paper, each regulates transcription of Kif18a: E2f4, Egr1, Ets1, Fos, Foxa1, Gata2, Prdm14, Runx1 [PAZAR, DoRothEA confidence D]; Kmt2a [ReMap, DoRothEA confidence D]